Fatty acid activation in Photobacterium jeanii R 40508
Subsystem of EMBL GEMs Photobacterium jeanii R 40508, a genome-scale metabolic model of Photobacterium jeanii R 40508. It holds 3 reactions and 2 genes.
The model file names no subsystems; reactions are grouped by the subsystem or pathway that their identifiers have in BiGG, VMH, KEGG or MetaCyc, so a group may be only a fragment of its pathway.

1. Fatty acid  CoA ligase  hexadecanoate (FACOAL160), EC 6.2.1.3
   ATP + CoA + Hexadecanoate (n-C16:0) -> AMP + Palmitoyl-CoA (n-C16:0CoA) + Diphosphate  (cytosol)
   Genes: WP_068326461.1 or WP_068331492.1

2. Fatty acid  CoA ligase  hexadecenoate (FACOAL161)
   ATP + CoA + Hexadecenoate (n-C16:1) -> AMP + Hexadecenoyl-CoA (n-C16:1CoA) + Diphosphate  (cytosol)
   Genes: WP_068331492.1

3. Fatty acid  CoA ligase  octadecenoate (FACOAL181)
   ATP + CoA + Octadecenoate (n-C18:1) -> AMP + Octadecenoyl-CoA (n-C18:1CoA) + Diphosphate  (cytosol)
   Genes: WP_068331492.1